Organism: Listeria aquatica FSL S10-1188. Proteins placed by automatic annotation (unreviewed entries).

Member: N-acetylmuramic acid 6-phosphate etherase (EC 4.2.1.126). Genes: murQ (MAQA_13286, W7AQJ8)
  N-acetyl-D-muramate 6-phosphate + H2O = N-acetyl-D-glucosamine 6-phosphate + (R)-lactate [RHEA:26410]

Pathway: N-acetylmuramate degradation (amino-sugar metabolism) in Listeria aquatica FSL S10-1188.
